One subsystem of Gut microbiome atlas model msp_1277, a genome-scale metabolic model of unclassified Acidaminococcus (metagenomic species pangenome msp_1277): 12 reactions.
The model file names no subsystems; reactions are grouped by the subsystem or pathway that their identifiers have in BiGG, VMH, KEGG or MetaCyc, so a group may be only a fragment of its pathway.

reaction | equation | compartment | EC | gene rule | PMID
L-Glutamate:NADP+ oxidoreductase (deaminating) | NADPH + NH3 + 2-Oxoglutarate + H+ => H2O + NADP + L-Glutamate | cytosol | 1.4.1.3, 1.4.1.4 | - | -
L-Glutamate:ammonia ligase (ADP-forming) | ATP + NH3 + L-Glutamate => ADP + Phosphate + L-Glutamine + H+ | cytosol | 6.3.1.2 | - | -
L-Glutamate:NADP+ oxidoreductase (transaminating) | NADPH + 2-Oxoglutarate + L-Glutamine + H+ => NADP + 2 L-Glutamate | cytosol | 1.4.1.13 | - | -
L-Aspartate:2-oxoglutarate aminotransferase | 2-Oxoglutarate + L-Aspartate <=> L-Glutamate + Oxaloacetate | cytosol | 2.6.1.1 | - | -
4-Aminobutanoate:2-oxoglutarate aminotransferase | 2-Oxoglutarate + GABA <=> L-Glutamate + 4-Oxobutanoate | cytosol | 2.6.1.19 | - | -
Succinate-semialdehyde:NADP+ oxidoreductase | H2O + NADP + 4-Oxobutanoate => NADPH + Succinate + 2 H+ | cytosol | 1.2.1.16 | - | -
L-Glutamine amidohydrolase | H2O + L-Glutamine => NH3 + L-Glutamate | cytosol | 3.5.1.2, 3.5.1.38, 6.3.5.5 | - | -
L-aspartate:L-glutamine amido-ligase (AMP-forming) | H2O + ATP + L-Aspartate + L-Glutamine => PPi + AMP + L-Glutamate + L-Asparagine | cytosol | 6.3.5.4 | - | -
L-Asparagine amidohydrolase | H2O + L-Asparagine => NH3 + L-Aspartate | cytosol | 3.5.1.1, 3.5.1.38 | - | -
L-Citrulline:L-aspartate ligase (AMP-forming) | ATP + L-Aspartate + Citrulline <=> PPi + AMP + L-Argininosuccinate | cytosol | 6.3.4.5 | - | -
N-(L-Argininosuccinate) arginie-lyase | L-Argininosuccinate => L-Arginine + Fumarate | cytosol | 4.3.2.1 | - | -
L-Glutamine:D-fructose-6-phosphate aminotransferase (hexose | L-Glutamine + D-fructose-6-phosphate => L-Glutamate + D-Glucosamine phosphate | cytosol | 2.6.1.16 | - | -

Subsystem: Alanine, aspartate and glutamate metabolism